luteolin biosynthesis

Organism: Brassica rapa FPsc
Source: Brapa_fpscCyc enzyme list, placed on PMN pathways by enzyme name (computationally predicted pathway/genome database)

Reactions in order:
1. (2S)-naringenin + 2-oxoglutarate + dioxygen => apigenin + succinate + CO2 + H2O + H+ (EC 1.14.11.22; RXN-7686)
   no enzyme is linked to this step in the database
2. (2S)-naringenin + dioxygen + NADPH => apigenin + NADP+ + 2 H2O (EC 1.14.13; RXN-7650)
   no enzyme is linked to this step in the database
3. apigenin + a reduced [NADPH-hemoprotein reductase] + dioxygen => luteolin + an oxidized [NADPH-hemoprotein reductase] + H2O (EC 1.14.14.82; RXN66-587)
   no enzyme is linked to this step in the database
   follows step 1
4. (2S)-naringenin + dioxygen + NADPH => (2S)-eriodictyol + NADP+ + H2O (EC 1.14.14.82; RXN-7652)
   enzyme: flavonoid 3'-monooxygenase, encoded by Brara.I05595, Brara.J02462, Brara.I05066, Brara.K01456, Brara.F00917, Brara.D02810, Brara.E00113, Brara.G03204, Brara.D00082, Brara.J00062, Brara.I04271
5. (2S)-eriodictyol + 2-oxoglutarate + dioxygen => luteolin + succinate + CO2 + H2O (EC 1.14.11.22; RXN-7687)
   no enzyme is linked to this step in the database
6. H+ + (2S)-eriodictyol + NADPH + dioxygen => luteolin + NADP+ + 2 H2O (EC 1.14.13; RXN-7653)
   no enzyme is linked to this step in the database
   follows step 4

Genes (11): Brara.I05595, Brara.J02462, Brara.I05066, Brara.K01456, Brara.F00917, Brara.D02810, Brara.E00113, Brara.G03204, Brara.D00082, Brara.J00062, Brara.I04271

Identifier: PWY-5060
Pathway class: Flavone Biosynthesis
Linked pathways: (2S)-naringenin -> flavonoid biosynthesis
Evidence in the reference record: experimental
References: PMID 10652133, 3738520, 11130659, 11516175, 16137727, 2221917, 12782296, 11773526

Summary (from the reference record of this pathway):
General background: Flavones such as apigenin and luteolin represent one of the most abundant and important subclasses of the 9000 flavonoids described so far [PMID 10652133]. Flavones belong to the most widespread compounds in plants and have been found in all major land-plant lineages. The biosynthesis of flavones has been studied intensively because of their contribution to unique physiological and developmental processes in plants. Luteolin has a defined role as a signalling molecule involved in the induction and expression of nodulation genes [PMID 3738520]. Flavones in general have been demonstrated to be significantly involved in the evolvement of the preferred attractant for bee pollinators, i.e. blue flower colours which are restricted to the higher developed angiosperm plant families [PMID 11130659]. In addition, flavones possess antioxidative activity [PMID 11516175] frequently employed in the prevention of cancer and coronary heart disease [PMID 16137727]. About the pathway: The oxidation of flavanones to flavones is catalyzed by flavone synthases introducing a double bound between the C atoms 2 and 3 of the C-ring. Interestingly, the biosynthesis of flavone is carried out by two completely different flavone synthases, i.e. flavone synthase I (EC 1.14.11.22) and flavone synthase II. While flavone synthase II (FNS II), a membrane bound cytochrome P450 dependent monooxygenase is found in many plant families the soluble dioxygenase flavone synthase I (FNS I) has only been isolated from members of the Apiacea family to date [PMID 2221917]. FNS I belongs to the family of 2-oxoglutarate-dependent dioxygenases which are involved in many different metabolic processes of plants, bacteria, fungi and animals [PMID 11516175]. Among the five 2-oxoglutarate-dependent enzymes involved in flavonoid biosynthesis (compare flavonol biosynthesis) FNS I is considered highly pathway specific because of its distinct substrate specificity [PMID 12782296]. The flavone synthases I and II catalyze the 2,3-desaturation of the flavanone in one step, i.e. the formation of apigenin from naringnin and luteollin from eriodictyol, respectively (this pathway). Although it had been suggested that FSN I may catalyze a sequential C3 hydroxylation and dehydration a vicinal desaturation without the release of a free intermediate was experimentally verified [PMID 12782296]. The formation of the dihydroxylated B-ring compound luteolin requires an additional hydroxylation step carried out by the cytochrome P450 dependent monooxygenase flavonoid 3'(β)-hydroxylase [PMID 11773526]. The two possible routes leading to luteolin (via eridictyol or apigenin) are displayed in this pathway.
